A KEGG organism pathway
Organism: Osmerus eperlanus (European smelt) (Eukaryotes > Animals > Fishes > other Teleostei)
The steps and any description are KEGG's general ones. This genome's genes are matched to them by orthology.

Genes
* 134006845: elongation factor 1-alpha, oocyte form [K03231]
* eef1a1l2 (134006846): (RefSeq) eukaryotic translation elongation factor 1 alpha 1, like 2 [K03231]
* eef1a1b (134009229): (RefSeq) elongation factor 1-alpha 1b [K03231]
* eef1a1a (134022179): (RefSeq) elongation factor 1-alpha 1a [K03231]
* eef1a1l3 (134035166): (RefSeq) elongation factor 1-alpha-like [K03231]
* senp2 (134026806): sentrin-specific protease 2 (axin associating molecule) [K03345; EC 3.4.22.68]
* nmd3 (134028794): 60S ribosomal export protein NMD3 [K07562]
* ran (134032397): GTP-binding nuclear protein Ran [K07936]
* tprb (134013091): nucleoprotein TPR [K09291]
* tpra (134036702): nucleoprotein TPR [K09291]
* ube2ia (134011156): ubiquitin-conjugating enzyme E2 I [K10577]
* ube2ib (134031153): ubiquitin-conjugating enzyme E2 I [K10577]
* 134039260: ubiquitin-conjugating enzyme E2 I [K10577]
* 134017905: small ubiquitin-related modifier 3-like [K12160]
* ranbp2 (134017446): (RefSeq) E3 SUMO-protein ligase RanBP2 isoform X1 [K12172; EC 2.3.2.-]
* ddx39b (134040823): ATP-dependent RNA helicase UAP56/SUB2 [K12812; EC 5.6.2.7]
* acin1b (134009795): apoptotic chromatin condensation inducer in the nucleus [K12875]
* acin1a (134036376): apoptotic chromatin condensation inducer in the nucleus [K12875]
* rbm8a (134023359): RNA-binding protein 8A [K12876]
* magoh (134013141): protein mago nashi [K12877]
* thoc1 (134036811): THO complex subunit 1 [K12878]
* thoc2 (134013662): THO complex subunit 2 [K12879]
* thoc3 (134032183): THO complex subunit 3 [K12880]
* 134008651: THO complex subunit 4 [K12881]
* alyref (134040681): THO complex subunit 4 [K12881]
* 134032034: nuclear cap-binding protein subunit 1 [K12882]
* ncbp2 (134010951): nuclear cap-binding protein subunit 2 [K12883]
* eif4a3 (134008745): ATP-dependent RNA helicase [K13025; EC 5.6.2.7]
* pnn (134026719): pinin [K13114]
* srrm1 (134026252): serine/arginine repetitive matrix protein 1 [K13171]
* thoc5 (134012078): THO complex subunit 5 [K13174]
* thoc6 (134035020): THO complex subunit 6 [K13175]
* thoc7 (134026903): THO complex subunit 7 [K13176]
* sec13 (134020913): (RefSeq) protein SEC13 homolog [K14004]
* nxf1a (134032870): nuclear RNA export factor [K14284]
* nxf1b (134039333): nuclear RNA export factor [K14284]
* nxt2 (134033019): NTF2-related export protein 1/2 [K14285]
* xpot (134037472): exportin-T [K14288]
* 134022112: exportin-5 [K14289]
* xpo1a (134008666): exportin-1 [K14290]
* xpo1b (134022167): exportin-1 [K14290]
* phax (134038855): phosphorylated adapter RNA export protein [K14291]
* kpnb1 (134035648): importin subunit beta-1 [K14293]
* pym1 (134018767): partner of Y14 and mago [K14294]
* nup50 (134037477): nuclear pore complex protein Nup50 [K14295]
* nup153 (134041040): nuclear pore complex protein Nup153 [K14296]
* nup98 (134040135): nuclear pore complex protein Nup98-Nup96 [K14297]
* rae1 (134021455): mRNA export factor [K14298]
* seh1l (134040719): (RefSeq) nucleoporin SEH1 isoform X1 [K14299]
* nup133 (134008492): nuclear pore complex protein Nup133 [K14300]
* nup107 (134037436): nuclear pore complex protein Nup107 [K14301]
* nup37 (134037887): nuclear pore complex protein Nup37 [K14302]
* nup160 (134021630): nuclear pore complex protein Nup160 [K14303]
* nup85 (134012148): nuclear pore complex protein Nup85 [K14304]
* nup43 (134025093): nuclear pore complex protein Nup43 [K14305]
* nup62l (134039700): nuclear pore complex protein Nup62 [K14306]
* nup54 (134038439): nuclear pore complex protein Nup54 [K14308]
* nup93 (134020975): nuclear pore complex protein Nup93 [K14309]
* nup205 (134020819): nuclear pore complex protein Nup205 [K14310]
* nup188 (134033379): nuclear pore complex protein Nup188 [K14311]
* nup155 (134033511): nuclear pore complex protein Nup155 [K14312]
* nup35 (134017752): nuclear pore complex protein Nup53 [K14313]
* nup210 (134018877): nuclear pore complex protein Nup210 [K14314]
* 134023975: nuclear pore complex protein Nup210 [K14314]
* ndc1 (134036829): nucleoporin NDC1 [K14315]
* pom121 (134013966): nuclear pore complex protein Nup121 [K14316]
* nup214 (134038947): nuclear pore complex protein Nup214 [K14317]
* nup88 (134039570): nuclear pore complex protein Nup88 [K14318]
* rangap1b (134031747): Ran GTPase-activating protein 1 [K14319]
* rangap1a (134034769): Ran GTPase-activating protein 1 [K14319]
* aaas (134018931): aladin [K14320]
* nup42 (134007087): nucleoporin-like protein 2 [K14321]
* casc3 (134015415): protein CASC3 [K14323]
* 134007349: histone deacetylase complex subunit SAP18 [K14324]
* sap18 (134017720): histone deacetylase complex subunit SAP18 [K14324]
* 134031903: RNA-binding protein with serine-rich domain 1-like isoform X1 [K14325]
* upf1 (134011092): regulator of nonsense transcripts 1 [K14326; EC 5.6.2.5, 5.6.2.3]
* upf2 (134037645): regulator of nonsense transcripts 2 [K14327]
* upf3a (134017638): regulator of nonsense transcripts 3 [K14328]
* upf3b (134032708): regulator of nonsense transcripts 3 [K14328]
* 134006883: importin subunit alpha-6/7 [K15042]
* kpna5 (134023186): importin subunit alpha-6/7 [K15042]
* 134008834: importin subunit alpha-1/8 [K15043]
* kpna7 (134014995): importin subunit alpha-1/8 [K15043]
* kpna2 (134015712): importin subunit alpha-1/8 [K15043]
* tnpo3 (134037648): transportin-3 [K15436]
* cse1l (134019475): exportin-2 (importin alpha re-exporter) [K18423]
* xpo7 (134038720): exportin-7 [K18460]
* ddx19a (134018713): ATP-dependent RNA helicase DDX19/DBP5 [K18655; EC 5.6.2.7]
* ddx19b (134029791): ATP-dependent RNA helicase DDX19/DBP5 [K18655; EC 5.6.2.7]
* gle1 (134015070): nucleoporin GLE1 [K18723]
* tnpo2b (134008723): transportin-2 [K18727]
* 134011903: transportin-2 [K18727]
* tnpo1 (134033450): transportin-1 [K18752]
* ipo4 (134035005): importin-4 [K20221]
* ipo5 (134007199): importin-5 [K20222]
* ipo7 (134028414): importin-7 [K20223]
* ipo9 (134028663): importin-9 [K20224]
* tmem33 (134032672): (RefSeq) transmembrane protein 33 [K20724]
* kpna3 (134007954): importin subunit alpha-4/3 [K23583]
* 134017182: importin subunit alpha-4/3 [K23583]
* kpna4 (134029702): importin subunit alpha-4/3 [K23583]
* kpna1 (134035303): importin subunit alpha-5 [K23940]
* ahctf1 (134007261): protein ELYS [K25129]
* ipo11 (134015177): importin-11 [K25201]
* xpo4 (134017661): exportin-4 [K25203]
* xpo6 (134038819): exportin-6 [K25204]

The pathway described above: Nucleocytoplasmic transport - Osmerus eperlanus (European smelt)
KEGG pathway oep03013
Class: Genetic Information Processing > Translation
